DTTP biosynthesis in Chromobacterium paludis

Class: Pyrimidine metabolism. Proteins placed by automatic annotation (unreviewed entries).

Member: thymidylate synthase (EC 2.1.1.45). Genes: thyA (FYK34_00880, A0A5C1DC57)
  dUMP + (6R)-5,10-methylene-5,6,7,8-tetrahydrofolate = 7,8-dihydrofolate + dTMP [RHEA:12104]
